Glycerolipid metabolism - Saccharothrix syringae
KEGG pathway ssyi00561
Organism: Saccharothrix syringae (Prokaryotes > Bacteria > Actinomycetota > Saccharothrix)
Projected from a reference pathway through KEGG orthologs, so not all of it need apply to this organism.
Class: Metabolism > Lipid metabolism

Reactions
- 1-Acyl-sn-glycerol 3-phosphate => Phosphatidate. Phosphatidate + CoA <=> 1-Acyl-sn-glycerol 3-phosphate + Acyl-CoA (R02241, EC 2.3.1.51). Catalysed by 1-acyl-sn-glycerol-3-phosphate acyltransferase: EKG83_07950, EKG83_08105, EKG83_09590, EKG83_19330, EKG83_40180.
- 1,2-Diacyl-sn-glycerol => Triacylglycerol. Triacylglycerol + CoA <=> 1,2-Diacyl-sn-glycerol + Acyl-CoA (R02251, EC 2.3.1.20). Catalysed by wax synthase / diacylglycerol O-acyltransferase: EKG83_31525, EKG83_42265.
- sn-Glycerol 3-phosphate => Glycerol. sn-Glycerol 3-phosphate + H2O <=> Glycerol + Orthophosphate (R00841, EC 3.1.3.21). Catalysed by glycerol-1-phosphatase: EKG83_37320.
- Glycerol => sn-Glycerol 3-phosphate. ATP + Glycerol <=> ADP + sn-Glycerol 3-phosphate (R00847, EC 2.7.1.30). Catalysed by glycerol kinase: glpK (EKG83_42750).
- 1,2-Diacyl-sn-glycerol => Phosphatidate. ATP + 1,2-Diacyl-sn-glycerol <=> ADP + Phosphatidate (R02240, EC 2.7.1.107). Catalysed by diacylglycerol kinase (ATP): EKG83_34075.
- Digalactosyl-diacylglycerol => 1,2-Diacyl-3-beta-D-galactosyl-sn-glycerol. Digalactosyl-diacylglycerol + H2O <=> 1,2-Diacyl-3-beta-D-galactosyl-sn-glycerol + D-Galactose (R04470, EC 3.2.1.22). Catalysed by alpha-galactosidase: EKG83_16640, EKG83_21835, EKG83_29065, EKG83_32470.
- Glycerone => Glycerone phosphate. Phosphoenolpyruvate + Glycerone <=> Pyruvate + Glycerone phosphate (R01012, EC 2.7.1.121). Catalysed by phosphoenolpyruvate---glycerone phosphotransferase subunit DhaK: dhaK (EKG83_40905); phosphoenolpyruvate---glycerone phosphotransferase subunit DhaL: dhaL (EKG83_40900); phosphoenolpyruvate---glycerone phosphotransferase subunit DhaM: EKG83_40895.
- D-Glyceraldehyde <=> D-Glycerate. D-Glyceraldehyde + NAD+ + H2O <=> D-Glycerate + NADH + H+ (R01752, EC 1.2.1.3). Catalysed by aldehyde dehydrogenase (NAD+): EKG83_06670, EKG83_42925.
- D-Glycerate => 3-Phospho-D-glycerate. ATP + D-Glycerate <=> ADP + 3-Phospho-D-glycerate (R01514, EC 2.7.1.31). Catalysed by D-glycerate 3-kinase: EKG83_31795.
- D-Glycerate => 2-Phospho-D-glycerate. D-Glycerate + ATP <=> 2-Phospho-D-glycerate + ADP (R08572, EC 2.7.1.165). Catalysed by glycerate 2-kinase: EKG83_07920.

Compounds on the reference map, across all species
UDP-glucose; Acyl-CoA; sn-Glycerol 3-phosphate; D-Glucose 1-phosphate; Glycerone phosphate; Glycerol; Fatty acid; Acyl-[acyl-carrier protein]; Glycerone; 3-Phospho-D-glycerate; D-Glycerate; Phosphatidate; Triacylglycerol; D-Glyceraldehyde; 2-Phospho-D-glycerate; 1,2-Diacyl-sn-glycerol; 1-Acyl-sn-glycerol 3-phosphate; 3-Hydroxypropanal; 1-Acylglycerol; Acyl phosphate; Propane-1,3-diol; 1,2-Diacyl-3-beta-D-galactosyl-sn-glycerol; 3-D-Glucosyl-1,2-diacylglycerol; 2-Acyl-3-O-(beta-D-galactosyl)-sn-glycerol; 1,2-Diacyl-3-[3-(alpha-D-N-acetylneuraminyl)-beta-D-galactosyl]-sn-glycerol; 3-beta-D-Galactosyl-sn-glycerol; Digalactosyl-diacylglycerol; Acyl1-monogalactosyl-diacylglycerol; Diglucosyldiacylglycerol; Glycerophosphoglycoglycerolipid; Lipoteichoic acid; 1,2-Diacyl-3-alpha-D-glucosyl-sn-glycerol; alpha-Kojibiosyldiacylglycerol; UDP-6-sulfoquinovose; Sulfoquinovosyldiacylglycerol; Glycerophosphoglycoglycerolipid; Lipoteichoic acid; 1,2-Diacyl-3-O-[beta-D-galactosyl-(1->6)-beta-D-galactosyl]-sn-glycerol

Related pathways
- Glycolysis / Gluconeogenesis; Fatty acid degradation; Glycerophospholipid metabolism
